Rickettsia rhipicephali HJ#5
============================

Carbohydrate-active enzymes of this genome, by CAZy family (locus or protein name [GenBank protein]).
Taxonomy ID: 33992
Lineage: cellular organisms; Bacteria; Pseudomonadati; Pseudomonadota; Alphaproteobacteria; Rickettsiales; Rickettsiaceae; Rickettsieae; Rickettsia; spotted fever group
Glycoside Hydrolases (GH) in 5 proteins; GlycosylTransferases (GT) in 11 proteins; Carbohydrate Esterases (CE) in 1 proteins

GH3
  ASQ44_01795 [ALN40968.1]
GH23
  ASQ44_04775 [ALN41398.1]
GH24
  ASQ44_00730 (fragment) [ALN40816.1]
GH33
  ASQ44_03780 [ALN41245.1]
GHnc
  ASQ44_03515 [ALN41833.1]
GT2
  ASQ44_04435 [ALN41344.1]
  ASQ44_06120 [ALN41603.1]
GT2+GT2
  ASQ44_05235 [ALN41463.1]
GT4
  ASQ44_04650 [ALN41379.1]
  ASQ44_05215 [ALN41460.1]
GT19
  ASQ44_05350 [ALN41483.1]
GT28
  ASQ44_04705 [ALN41386.1]
GT30
  ASQ44_07035 [ALN41739.1]
GT51
  ASQ44_01030 [ALN40856.1]
GT119
  ASQ44_05650 [ALN41530.1]
  ASQ44_04710 [ALN41387.1]
CE11
  ASQ44_05845 [ALN41872.1]